L-serine biosynthesis in Galdieria sulphuraria

Class: Amino-acid biosynthesis. Proteins placed by automatic annotation (unreviewed entries).

Sub-pathway: L-serine from 3-phospho-D-glycerate
Step 1 of 3: phosphoglycerate dehydrogenase (EC 1.1.1.95). Genes: Gasu_01690 (M2X8C7), Gasu_15570 (M2Y5T5)
  (2R)-3-phosphoglycerate + NAD(+) = 3-phosphooxypyruvate + NADH + H(+) [RHEA:12641]
Step 1 of 3: phosphoglycerate dehydrogenase (EC 1.1.1.95); 2-oxoglutarate reductase (EC 1.1.1.399). Genes: Gasu_11390 (M2Y7F6)
  (2R)-3-phosphoglycerate + NAD(+) = 3-phosphooxypyruvate + NADH + H(+) [RHEA:12641]
  (R)-2-hydroxyglutarate + NAD(+) = 2-oxoglutarate + NADH + H(+) [RHEA:49612]

Not placed at a step:
Other members. Genes: Gasu_59090 (M2XRY9), Gasu_39840 (M2XYP7)
